# Escherichia coli RHBSTW-00826

Carbohydrate-active enzymes of this genome, by CAZy family (locus or protein name [GenBank protein]).
Taxonomy ID: 562
Lineage: cellular organisms; Bacteria; Pseudomonadati; Pseudomonadota; Gammaproteobacteria; Enterobacterales; Enterobacteriaceae; Escherichia
Glycoside Hydrolases (GH) in 10 proteins; GlycosylTransferases (GT) in 4 proteins

GH2 (3): HV287_10690 (UidA) [QLO68224.1]; HV287_16715 (LacZ) [QLO69311.1]; HV287_03180 (EbgA) [QLO66887.1]
GH31 (2): HV287_21375 (YihQ) [QLO70134.1]; HV287_00245 (YicI) [QLO66331.1]
GH38 (1): HV287_14880 (MngB) [QLO68980.1]
GH63 (1): HV287_03160 (YgjK) [QLO66883.1]
GH186 (2): HV287_13265 (MdoG) [QLO70385.1]; HV287_11505 (OpgD) [QLO68370.1]
GHnc (1): HV287_13030 (YceG) [QLO68639.1]
GT119 (2): HV287_15360 (MrdB) [QLO69059.1]; HV287_17990 (FtsW) [QLO69541.1]
GT120 (1): HV287_21785 (WzyE) [QLO70205.1]
GT121 (1): HV287_00415 (RfaL) [QLO66364.1]